Organism: Pseudomonas duriflava. Proteins placed by automatic annotation (unreviewed entries).

Member: phosphogluconate dehydratase (EC 4.2.1.12). Genes: edd (IQ22_03189, A0A562Q7U6)
  6-phospho-D-gluconate = 2-dehydro-3-deoxy-6-phospho-D-gluconate + H2O [RHEA:17277]

Pathway: Entner-Doudoroff pathway (carbohydrate metabolism) in Pseudomonas duriflava.
